MapMan bin: Protein biosynthesis > ribosome biogenesis > small ribosomal subunit (SSU) > SSU proteome > component RPS14
Species: Setaria italica
Database: MapMan bin assignment (PLAZA 5.0)
Identifier: 17.1.3.1.15
Parent bin: Protein biosynthesis > ribosome biogenesis > small ribosomal subunit (SSU) > SSU proteome

Genes assigned to this bin (4):
- Seita.1G078300
- Seita.1G181800
- Seita.4G260200
- Seita.7G091900
